Peptidoglycan biosynthesis - Clostridium sp. AWRP
KEGG pathway clos00550
Organism: Clostridium sp. AWRP (Prokaryotes > Bacteria > Clostridia > Clostridium)
Derived from the reference map by orthology, which does not show that the pathway is active here.
Class: Metabolism > Glycan biosynthesis and metabolism

Peptidoglycan is a macromolecule made of long aminosugar strands cross-linked by short peptides. It forms the cell wall in bacteria surrounding the cytoplasmic membrane. The glycan strands are typically comprised of repeating N-acetylglucosamine (GlcNAc) and N-acetylmuramic acid (MurNAc) disaccharides. Each MurNAc is linked to a peptide of three to five amino acid residues. Disaccharide subunits are first assembled on the cytoplasmic side of the bacterial membrane on a polyisoprenoid anchor (lipid I and II). Polymerization of disaccharide subunits by transglycosylases and cross-linking of glycan strands by transpeptidases occur on the other side of the membrane. Bacterial cell wall biosynthesis inhibitors form a major class of antibiotics.

## Reactions
* UDP-N-acetyl-alpha-D-glucosamine => UDP-N-acetyl-3-(1-carboxyvinyl)-D-glucosamine. Phosphoenolpyruvate + UDP-N-acetyl-alpha-D-glucosamine <=> UDP-N-acetyl-3-(1-carboxyvinyl)-D-glucosamine + Orthophosphate (R00660, EC 2.5.1.7). Catalysed by UDP-N-acetylglucosamine 1-carboxyvinyltransferase: murA (DMR38_01125), DMR38_21075.
* UDP-N-acetyl-3-(1-carboxyvinyl)-D-glucosamine => UDP-N-acetylmuramate. UDP-N-acetylmuramate + NAD+ <=> UDP-N-acetyl-3-(1-carboxyvinyl)-D-glucosamine + NADH + H+ (R03191, EC 1.3.1.98). Catalysed by UDP-N-acetylmuramate dehydrogenase: murB (DMR38_01480).
* UDP-N-acetylmuramate => UDP-N-acetylmuramoyl-L-alanine. ATP + UDP-N-acetylmuramate + L-Alanine <=> ADP + Orthophosphate + UDP-N-acetylmuramoyl-L-alanine (R03193, EC 6.3.2.8). Catalysed by UDP-N-acetylmuramate--alanine ligase: DMR38_20735.
* UDP-N-acetylmuramoyl-L-alanine => UDP-N-acetylmuramoyl-L-alanyl-D-glutamate. ATP + UDP-N-acetylmuramoyl-L-alanine + D-Glutamate <=> ADP + Orthophosphate + UDP-N-acetylmuramoyl-L-alanyl-D-glutamate (R02783, EC 6.3.2.9). Catalysed by UDP-N-acetylmuramoylalanine--D-glutamate ligase: DMR38_20555.
* UDP-N-acetylmuramoyl-L-alanyl-gamma-D-glutamyl-L-lysine + D-Alanyl-D-alanine => UDPMurNAc(oyl-L-Ala-D-gamma-Glu-L-Lys-D-Ala-D-Ala). ATP + UDP-N-acetylmuramoyl-L-alanyl-gamma-D-glutamyl-L-lysine + D-Alanyl-D-alanine <=> ADP + Orthophosphate + UDPMurNAc(oyl-L-Ala-D-gamma-Glu-L-Lys-D-Ala-D-Ala) (R04573, EC 6.3.2.10). Catalysed by UDP-N-acetylmuramoyl-tripeptide--D-alanyl-D-alanine ligase: DMR38_04930.
* UDPMurNAc(oyl-L-Ala-D-gamma-Glu-L-Lys-D-Ala-D-Ala) + di-trans,poly-cis-Undecaprenyl phosphate => MurAc(oyl-L-Ala-D-gamma-Glu-L-Lys-D-Ala-D-Ala)-diphospho-undecaprenol. UDPMurNAc(oyl-L-Ala-D-gamma-Glu-L-Lys-D-Ala-D-Ala) + di-trans,poly-cis-Undecaprenyl phosphate <=> UMP + MurAc(oyl-L-Ala-D-gamma-Glu-L-Lys-D-Ala-D-Ala)-diphospho-undecaprenol (R05629, EC 2.7.8.13). Catalysed by phospho-N-acetylmuramoyl-pentapeptide-transferase: DMR38_04935.
* MurAc(oyl-L-Ala-D-gamma-Glu-L-Lys-D-Ala-D-Ala)-diphospho-undecaprenol => Undecaprenyl-diphospho-N-acetylmuramoyl-(N-acetylglucosamine)-L-alanyl-gamma-D-glutamyl-L-lysyl-D-alanyl-D-alanine. MurAc(oyl-L-Ala-D-gamma-Glu-L-Lys-D-Ala-D-Ala)-diphospho-undecaprenol + UDP-N-acetyl-alpha-D-glucosamine <=> Undecaprenyl-diphospho-N-acetylmuramoyl-(N-acetylglucosamine)-L-alanyl-gamma-D-glutamyl-L-lysyl-D-alanyl-D-alanine + UDP (R05662, EC 2.4.1.227). Catalysed by UDP-N-acetylglucosamine--N-acetylmuramyl-(pentapeptide) pyrophosphoryl-undecaprenol N-acetylglucosamine transferase: DMR38_04390.
* Undecaprenyl-diphospho-N-acetylmuramoyl-(N-acetylglucosamine)-L-alanyl-gamma-D-glutamyl-L-lysyl-D-alanyl-D-alanine => Undecaprenyl-diphospho-N-acetylmuramoyl-(N-acetylglucosamine)-L-alanyl-D-isoglutaminyl-L-lysyl-D-alanyl-D-alanine. ATP + Undecaprenyl-diphospho-N-acetylmuramoyl-(N-acetylglucosamine)-L-alanyl-gamma-D-glutamyl-L-lysyl-D-alanyl-D-alanine + Ammonia <=> ADP + Orthophosphate + Undecaprenyl-diphospho-N-acetylmuramoyl-(N-acetylglucosamine)-L-alanyl-D-isoglutaminyl-L-lysyl-D-alanyl-D-alanine (R05030, EC 6.3.5.13). Catalysed by lipid II isoglutaminyl synthase (glutamine-hydrolysing): DMR38_02900; lipid II isoglutaminyl synthase (glutamine-hydrolysing): DMR38_02905.
* UDP-N-acetylmuramoyl-L-alanyl-D-glutamate => UDP-N-acetylmuramoyl-L-alanyl-gamma-D-glutamyl-meso-2,6-diaminopimelate. ATP + UDP-N-acetylmuramoyl-L-alanyl-D-glutamate + meso-2,6-Diaminoheptanedioate <=> ADP + Orthophosphate + UDP-N-acetylmuramoyl-L-alanyl-gamma-D-glutamyl-meso-2,6-diaminopimelate (R02788, EC 6.3.2.13). Catalysed by UDP-N-acetylmuramoyl-L-alanyl-D-glutamate--2,6-diaminopimelate ligase: DMR38_04925.
* UDP-N-acetylmuramoyl-L-alanyl-gamma-D-glutamyl-meso-2,6-diaminopimelate + D-Alanyl-D-alanine => UDP-N-acetylmuramoyl-L-alanyl-D-glutamyl-6-carboxy-L-lysyl-D-alanyl-D-alanine. ATP + UDP-N-acetylmuramoyl-L-alanyl-gamma-D-glutamyl-meso-2,6-diaminopimelate + D-Alanyl-D-alanine <=> ADP + Orthophosphate + UDP-N-acetylmuramoyl-L-alanyl-D-glutamyl-6-carboxy-L-lysyl-D-alanyl-D-alanine (R04617, EC 6.3.2.10). Catalysed by UDP-N-acetylmuramoyl-tripeptide--D-alanyl-D-alanine ligase: DMR38_04930.
* UDP-N-acetylmuramoyl-L-alanyl-D-glutamyl-6-carboxy-L-lysyl-D-alanyl-D-alanine + di-trans,poly-cis-Undecaprenyl phosphate => Undecaprenyl-diphospho-N-acetylmuramoyl-L-alanyl-D-glutamyl-meso-2,6-diaminopimeloyl-D-alanyl-D-alanine. UDP-N-acetylmuramoyl-L-alanyl-D-glutamyl-6-carboxy-L-lysyl-D-alanyl-D-alanine + di-trans,poly-cis-Undecaprenyl phosphate <=> UMP + Undecaprenyl-diphospho-N-acetylmuramoyl-L-alanyl-D-glutamyl-meso-2,6-diaminopimeloyl-D-alanyl-D-alanine (R05630, EC 2.7.8.13). Catalysed by phospho-N-acetylmuramoyl-pentapeptide-transferase: DMR38_04935.
* Undecaprenyl-diphospho-N-acetylmuramoyl-L-alanyl-D-glutamyl-meso-2,6-diaminopimeloyl-D-alanyl-D-alanine => Undecaprenyl-diphospho-N-acetylmuramoyl-(N-acetylglucosamine)-L-alanyl-D-glutamyl-meso-2,6-diaminopimeloyl-D-alanyl-D-alanine. Undecaprenyl-diphospho-N-acetylmuramoyl-L-alanyl-D-glutamyl-meso-2,6-diaminopimeloyl-D-alanyl-D-alanine + UDP-N-acetyl-alpha-D-glucosamine <=> Undecaprenyl-diphospho-N-acetylmuramoyl-(N-acetylglucosamine)-L-alanyl-D-glutamyl-meso-2,6-diaminopimeloyl-D-alanyl-D-alanine + UDP (R05032, EC 2.4.1.227). Catalysed by UDP-N-acetylglucosamine--N-acetylmuramyl-(pentapeptide) pyrophosphoryl-undecaprenol N-acetylglucosamine transferase: DMR38_04390.
* UDP-N-acetyl-3-(1-carboxyvinyl)-D-glucosamine => UDP-N-acetylmuramate. UDP-N-acetylmuramate + NADP+ <=> UDP-N-acetyl-3-(1-carboxyvinyl)-D-glucosamine + NADPH + H+ (R03192, EC 1.3.1.98). Catalysed by UDP-N-acetylmuramate dehydrogenase: murB.
* D-Alanine <=> D-Alanyl-D-alanine. ATP + 2 D-Alanine <=> ADP + Orthophosphate + D-Alanyl-D-alanine (R01150, EC 6.3.2.4). Catalysed by D-alanine-D-alanine ligase: DMR38_16120.
* trans,trans-Farnesyl diphosphate => di-trans,poly-cis-Undecaprenyl diphosphate. trans,trans-Farnesyl diphosphate + 8 Isopentenyl diphosphate <=> di-trans,poly-cis-Undecaprenyl diphosphate + 8 Diphosphate (R06447, EC 2.5.1.31). Catalysed by undecaprenyl diphosphate synthase: DMR38_06615, DMR38_17805.
* di-trans,poly-cis-Undecaprenyl diphosphate => di-trans,poly-cis-Undecaprenyl phosphate. di-trans,poly-cis-Undecaprenyl diphosphate + H2O <=> di-trans,poly-cis-Undecaprenyl phosphate + Orthophosphate (R05627, EC 3.6.1.27). Catalysed by undecaprenyl-diphosphatase: DMR38_00130, DMR38_02915; undecaprenyl-diphosphatase: DMR38_08075, DMR38_16300.

## Other genes on the map
* DMR38_17010: PBP1A family penicillin-binding protein [K05366; EC 2.4.99.28, 3.4.16.4]
* DMR38_08085: glycosyl transferase [K12555; EC 2.4.99.28, 3.4.16.4]
* DMR38_03465: penicillin-binding protein [K05515; EC 3.4.16.4]
* DMR38_10365: penicillin-binding protein [K05515; EC 3.4.16.4]
* DMR38_04920: stage V sporulation protein D [K08384]
* DMR38_19370: stage V sporulation protein D [K08384]
* DMR38_01465: penicillin-binding protein 2 [K05364]
* DMR38_03560: D-alanyl-D-alanine carboxypeptidase [K07258; EC 3.4.16.4]
* DMR38_05665: D-alanyl-D-alanine carboxypeptidase [K07258; EC 3.4.16.4]
* DMR38_05700: D-alanyl-D-alanine carboxypeptidase [K07258; EC 3.4.16.4]
* DMR38_06790: D-alanyl-D-alanine carboxypeptidase [K07258; EC 3.4.16.4]
* DMR38_08035: D-alanyl-D-alanine carboxypeptidase family protein [K07260; EC 3.4.17.14]
